Carbohydrate-active enzymes of one genome, by CAZy family (locus or protein name [GenBank protein]).
Glycoside Hydrolases (GH) in 12 proteins; GlycosylTransferases (GT) in 10 proteins; Carbohydrate Esterases (CE) in 1 proteins; Carbohydrate-Binding Modules (CBM) in 1 proteins

GH3 (1): B11C_150024 [CBI81196.1]
GH23 (2): B11C_110267 (SlT) [CBI80656.1]; B11C_140024 [CBI81162.1]
GH24 (3): B11C_120011 [CBI81108.1]; B11C_190019 [CBI81313.1]; B11C_100004 [CBI80337.1]
GH103 (1): B11C_150081 [CBI81253.1]
GHnc (3): B11C_10077 [CBI80117.1]; B11C_110240 [CBI80629.1]; B11C_110466 (RlpA) [CBI80855.1]
GT4 (1): B11C_110095 (LpcC) [CBI80484.1]
GT19 (1): B11C_110622 (LpxB) [CBI81011.1]
GT28 (1): B11C_140013 (MurG) [CBI81151.1]
GT30 (1): B11C_10199 (KdtA) [CBI80239.1]
GT32 (1): B11C_110359 [CBI80748.1]
GT51 (3): B11C_110140 (PbP) [CBI80529.1]; B11C_110491 (MrcA) [CBI80880.1]; B11C_200026 (MtgA) [CBI81405.1]
GT84+GH189+GH94 (1): B11C_10090 (ChvB) [CBI80130.1]
GT119 (1): B11C_140014 (FtsW) [CBI81152.1]
CE11 (1): B11C_140006 (LpxC) [CBI81144.1]
CBM50 (1): B11C_150013 [CBI81185.1]

Together, these records describe Bartonella sp. 1-1C.